Pathway: Glyoxylate and dicarboxylate metabolism - Qipengyuania profunda
KEGG pathway qpr00630
Organism: Qipengyuania profunda (Prokaryotes > Bacteria > Alphaproteobacteria > Qipengyuania)
Projected from a reference pathway through KEGG orthologs, so not all of it need apply to this organism.
Only part of this genome's gene assignments is listed here.
Class: Metabolism > Carbohydrate metabolism

Glyoxylate cycle (module M00012, complete in this genome):
(1) Acetyl-CoA + Oxaloacetate <=> Citrate. Reaction R00351.
(2) Citrate <=> cis-Aconitate. Citrate <=> cis-Aconitate + H2O (R01325, EC 4.2.1.3). Catalysed by aconitate hydratase A / 2-methylisocitrate dehydratase: acnA (SD421_15895).
(3) cis-Aconitate <=> Isocitrate. Isocitrate <=> cis-Aconitate + H2O (R01900, EC 4.2.1.3). Catalysed by aconitate hydratase A / 2-methylisocitrate dehydratase: acnA.
(4) Isocitrate => Glyoxylate. Reaction R00479.
(5) Acetyl-CoA + Glyoxylate => (S)-Malate. Reaction R00472 or R00473 then R10612.
(6) (S)-Malate <=> Oxaloacetate. (S)-Malate + NAD+ <=> Oxaloacetate + NADH + H+ (R00342, EC 1.1.1.37). Catalysed by malate dehydrogenase: mdh (SD421_08990).

Propanoyl-CoA metabolism, propanoyl-CoA => succinyl-CoA (module M00741, partly present):
(1) Propanoyl-CoA => (S)-Methylmalonyl-CoA. Reaction R01859.
(2) (S)-Methylmalonyl-CoA => (R)-Methylmalonyl-CoA. (R)-Methylmalonyl-CoA <=> (S)-Methylmalonyl-CoA (R02765, EC 5.1.99.1). Catalysed by methylmalonyl-CoA/ethylmalonyl-CoA epimerase: mce (SD421_12125).
(3) (R)-Methylmalonyl-CoA <=> Succinyl-CoA (R00833, EC 5.4.99.2). Catalysed by methylmalonyl-CoA mutase: scpA (SD421_12110).

Further reactions:
  Acetyl-CoA => Acetoacetyl-CoA. 2 Acetyl-CoA <=> CoA + Acetoacetyl-CoA (R00238, EC 2.3.1.9). Catalysed by acetyl-CoA C-acetyltransferase: SD421_03530, SD421_07585, SD421_10310, SD421_12190.
  (2S)-Ethylmalonyl-CoA <=> (2R)-Ethylmalonyl-CoA (R09979, EC 5.1.99.1). Catalysed by methylmalonyl-CoA/ethylmalonyl-CoA epimerase: mce.
  Glycine => L-Serine. 5,10-Methylenetetrahydrofolate + Glycine + H2O <=> Tetrahydrofolate + L-Serine (R00945, EC 2.1.2.1). Catalysed by glycine hydroxymethyltransferase: glyA (SD421_11295).
  Glycine => Ammonia. Glycine + Tetrahydrofolate + NAD+ <=> 5,10-Methylenetetrahydrofolate + Ammonia + CO2 + NADH + H+ (R01221, EC 1.4.1.27). Catalysed by glycine cleavage system P protein (glycine dehydrogenase) subunit 1: gcvPA (SD421_15365); dihydrolipoyl dehydrogenase: lpdA (SD421_08965), lpdA (SD421_10755); glycine cleavage system T protein (aminomethyltransferase): gcvT (SD421_15375); glycine cleavage system H protein: gcvH (SD421_15370).
  L-Glutamate => L-Glutamine. ATP + L-Glutamate + Ammonia <=> ADP + Orthophosphate + L-Glutamine (R00253, EC 6.3.1.2). Catalysed by glutamine synthetase: glnA (SD421_14050).
  Acetate => Acetyl-CoA. ATP + Acetate + CoA <=> AMP + Diphosphate + Acetyl-CoA (R00235, EC 6.2.1.1). Catalysed by acetyl-CoA synthetase: acs (SD421_11885), acs (SD421_15555).
  4-Hydroxy-2-oxoglutarate <=> Pyruvate + Glyoxylate (R00470, EC 4.1.3.42). Catalysed by 2-dehydro-3-deoxyphosphogluconate aldolase / (4S)-4-hydroxy-2-oxoglutarate aldolase: eda (SD421_14775).
  N-Formylderivatives => Formate. 10-Formyltetrahydrofolate + H2O <=> Formate + Tetrahydrofolate (R00944, EC 3.5.1.10). Catalysed by formyltetrahydrofolate deformylase: purU (SD421_04405).
  N-Formylderivatives => Formate. L-Formylkynurenine + H2O <=> Formate + L-Kynurenine (R01959, EC 3.5.1.9). Catalysed by arylformamidase: kynB (SD421_01580).

Modules complete in this genome:
  Glyoxylate cycle (M00012)
